L-tryptophan biosynthesis in Persephonella hydrogeniphila

Class: Amino-acid biosynthesis. Proteins placed by automatic annotation (unreviewed entries).

Sub-pathway: L-tryptophan from chorismate
Step 1 of 5: anthranilate synthase (EC 4.1.3.27). Genes: trpE (SAMN06265182_0705, A0A285NAR0)
  chorismate + L-glutamine = anthranilate + pyruvate + L-glutamate + H(+) [RHEA:21732]
Step 2 of 5: anthranilate phosphoribosyltransferase (EC 2.4.2.18). Genes: trpD (SAMN06265182_1287, A0A285NG64)
  N-(5-phospho-beta-D-ribosyl)anthranilate + diphosphate = 5-phospho-alpha-D-ribose 1-diphosphate + anthranilate [RHEA:11768]
Step 3 of 5: phosphoribosylanthranilate isomerase (EC 5.3.1.24). Genes: trpF (SAMN06265182_0905, A0A285NC94)
  N-(5-phospho-beta-D-ribosyl)anthranilate = 1-(2-carboxyphenylamino)-1-deoxy-D-ribulose 5-phosphate [RHEA:21540]
Step 4 of 5: indole-3-glycerol-phosphate synthase (EC 4.1.1.48). Genes: trpC (SAMN06265182_0142, A0A285MZA3)
  1-(2-carboxyphenylamino)-1-deoxy-D-ribulose 5-phosphate + H(+) = (1S,2R)-1-C-(indol-3-yl)glycerol 3-phosphate + CO2 + H2O [RHEA:23476]
Step 5 of 5: tryptophan synthase (EC 4.2.1.20). Genes: trpB (SAMN06265182_0548, A0A285N3Q2), trpA (SAMN06265182_1328, A0A285NHQ4), trpB (SAMN06265182_1460, A0A285NHW0)
  (1S,2R)-1-C-(indol-3-yl)glycerol 3-phosphate + L-serine = D-glyceraldehyde 3-phosphate + L-tryptophan + H2O [RHEA:10532]
